1,6-anhydro-N-acetylmuramate degradation in Brevibacterium iodinum ATCC 49514

Class: Amino-sugar metabolism. Proteins placed by automatic annotation (unreviewed entries).

Member: anhydro-N-acetylmuramic acid kinase (EC 2.7.1.170). Genes: anmK (BI49514_00415, A0A2H1HWG7)
  1,6-anhydro-N-acetyl-beta-muramate + ATP + H2O = N-acetyl-D-muramate 6-phosphate + ADP + H(+) [RHEA:24952]
